AGORA2 Pediococcus acidilactici ERR2221334: Thiamine metabolism
Organism: Pediococcus acidilactici ERR2221334
7 reactions and 9 genes.
Reactions are grouped by the subsystem they have in other AGORA2 strains.

1. thiazole phosphate synthesis
   ATP + L-cysteine + 1-deoxy-D-xylulose 5-phosphate + L-tyrosine → 4-Hydroxy-benzyl alcohol + 4-Methyl-5-(2-phosphoethyl)-thiazole + L-alanine + AMP + CO2 + H2O + H+ + Diphosphate  (cytoplasm)
   Genes: unknown genes and (ERR2221334.contigs.RAST.CDS.426 or ERR2221334.contigs.RAST.CDS.1707) and unknown genes

2. thiamine-phosphate diphosphorylase, EC 2.5.1.3
   2-Methyl-4-amino-5-hydroxymethylpyrimidine diphosphate + 4-Methyl-5-(2-phosphoethyl)-thiazole + H+ → Diphosphate + Thiamin monophosphate  (cytoplasm)
   Genes: ERR2221334.contigs.RAST.CDS.1124 or ERR2221334.contigs.RAST.CDS.110

3. Thiamin Pyrophosphokinase (Ec 2.7.6.2)
   ATP + Thiamin → AMP + H+ + Thiamine diphosphate  (cytoplasm)
   Genes: ERR2221334.contigs.RAST.CDS.1330

4. thiaminase, EC 3.5.99.2
   H2O + Thiamin → 4-Amino-5-hydroxymethyl-2-methylpyrimidine + 4-Methyl-5-(2-hydroxyethyl)-thiazole + H+  (cytoplasm)
   Genes: ERR2221334.contigs.RAST.CDS.109

5. hydroxymethylpyrimidine kinase (ATP), EC 2.7.1.49
   4-Amino-5-hydroxymethyl-2-methylpyrimidine + ATP → 4-Amino-2-methyl-5-phosphomethylpyrimidine + ADP + H+  (cytoplasm)
   Genes: ERR2221334.contigs.RAST.CDS.111 or ERR2221334.contigs.RAST.CDS.1899

6. phosphomethylpyrimidine kinase, EC 2.7.4.7
   4-Amino-2-methyl-5-phosphomethylpyrimidine + ATP → 2-Methyl-4-amino-5-hydroxymethylpyrimidine diphosphate + ADP  (cytoplasm)
   Genes: ERR2221334.contigs.RAST.CDS.1899 or ERR2221334.contigs.RAST.CDS.111

7. hydroxyethylthiazole kinase, EC 2.7.1.50
   4-Methyl-5-(2-hydroxyethyl)-thiazole + ATP → 4-Methyl-5-(2-phosphoethyl)-thiazole + ADP + H+  (cytoplasm)
   Genes: ERR2221334.contigs.RAST.CDS.112

Genes: ERR2221334.contigs.RAST.CDS.112, ERR2221334.contigs.RAST.CDS.111, ERR2221334.contigs.RAST.CDS.1899, ERR2221334.contigs.RAST.CDS.426, ERR2221334.contigs.RAST.CDS.1707, ERR2221334.contigs.RAST.CDS.1330, ERR2221334.contigs.RAST.CDS.109, ERR2221334.contigs.RAST.CDS.1124, ERR2221334.contigs.RAST.CDS.110